myo-inositol biosynthesis

Organism: Catharanthus roseus
Source: CroseusCyc enzyme list, placed on PMN pathways by enzyme name (computationally predicted pathway/genome database)

Reactions in order:
1. D-glucopyranose 6-phosphate => 1D-myo-inositol 3-monophosphate (EC 5.5.1.4; MYO-INOSITOL-1-PHOSPHATE-SYNTHASE-RXN)
   enzyme: inositol-3-phosphate synthase, encoded by CRO_116113
2. 1D-myo-inositol 3-monophosphate + H2O => myo-inositol + phosphate (EC 3.1.3.25; MYO-INOSITOL-1OR-4-MONOPHOSPHATASE-RXN)
   no enzyme is linked to this step in the database

Genes (1): CRO_116113

Identifier: PWY-2301
Pathway class: Cyclitol Biosynthesis
Evidence in the reference record: computational

Summary (from the reference record of this pathway):
Inositol is the generic name for 1,2,3,4,5,6-cyclohexanehexol. Epimerization of the six hydroxyl groups results in nine stereoisomers. myo-Inositol is the physiologically most common tereoisomer and is abundantly (but not universally) distributed throughout much of the biological system. myo-Inositol is an essential polyol in eukaryotes, where its phospholipid derivative phosphatidylinositol (PI) is an important constituent of phospholipid membranes. PI is also cleaved by phospholipase C to generate inositol phosphate (IP) and diacyglycerol, both of which are central cell signalling molecules. In prokaryotes inositol is not as widely spread as in eukaryotes. While it is commonly found in archaebacteria, where its derivatives serve an important role in osmotic protection at high temperatures [PMID 12220406], it is absent (or present in very low amounts) from most eubacteria, with the exception of the Actinomycetales group, which includes the streptomycetes, corynebacteria and mycobacteria. In these organisms a phosphorylated inositol is an intermediate in the synthesis of a major thiol called mycothiol [PMID 11544359]. Mycothiol is important in maintaining the redox balance in the cell, in protection from oxidative stress, and in cysteine storage. In addition, the corynebacteria and mycobacteria produce several cell wall lipoglycans from PI. In these compounds the lipid moieties which are attached to the PI act as anchors in the cell envelope. PI-containing molecules have been shown to be essential for growth of the fast-growing species Mycobacterium smegmatis, as mutants lacking PI synthase are not viable [PMID 10889206]. In most other eubacteria inositol compounds (small soluble molecules or lipids) are undetected or represent very minor components. Earlier work found that various strains of Escherichia coli, Salmonella enterica enterica serovar Typhimurium and Pseudomonas sp. did not contain any PI [PMID 4552305, 844323]. Later work discovered readily measurable amounts of PI and PI synthase in Pseudomonas syringae, Pantoea agglomerans, and Ice+ strains of Escherichia coli (these are strains that promote ice-nucleation) [PMID 1848220]. However, phosphatidylinositol in these Escherichia coli strains represents less than 0.01% of total phospholipid in the cells [PMID 1848220]. In all myo-inositol-producing organisms studied to date myo-inositol is produced via dephosphorylation of L-myo-inositol 1-phosphate, which is generated from glucose 6-phosphate in a rate-limiting step by L-myo-inositol 1-phosphate synthase (MIPS).
